Organism: Tolypocladium capitatum. Proteins placed by automatic annotation (unreviewed entries).

Member: tetrahydrofolate synthase (EC 6.3.2.17). Genes: TCAP_07510 (A0A2K3PU43), TCAP_07511 (A0A2K3PU53)
  (6S)-5,6,7,8-tetrahydrofolyl-(gamma-L-Glu)(n) + L-glutamate + ATP = (6S)-5,6,7,8-tetrahydrofolyl-(gamma-L-Glu)(n+1) + ADP + phosphate + H(+) [RHEA:10580]
Other members. Genes: TCAP_02537 (A0A2K3QJ28)

Pathway: tetrahydrofolylpolyglutamate biosynthesis (cofactor biosynthesis) in Tolypocladium capitatum.
